Thiamine diphosphate biosynthesis in Oryzomonas japonica

Class: Cofactor biosynthesis. Proteins placed by automatic annotation (unreviewed entries).

Sub-pathway: thiamine phosphate from 4-amino-2-methyl-5-diphosphomethylpyrimidine and 4-methyl-5-(2-phosphoethyl)-thiazole
Step 1 of 1: thiamine phosphate synthase (EC 2.5.1.3). Genes: thiD (F6V25_13530, A0A7J4ZN57)
  2-[(2R,5Z)-2-carboxy-4-methylthiazol-5(2H)-ylidene]ethyl phosphate + 4-amino-2-methyl-5-(diphosphooxymethyl)pyrimidine + 2 H(+) = thiamine phosphate + CO2 + diphosphate [RHEA:47844]
  4-methyl-5-(2-phosphooxyethyl)-thiazole + 4-amino-2-methyl-5-(diphosphooxymethyl)pyrimidine + H(+) = thiamine phosphate + diphosphate [RHEA:22328]
  2-(2-carboxy-4-methylthiazol-5-yl)ethyl phosphate + 4-amino-2-methyl-5-(diphosphooxymethyl)pyrimidine + 2 H(+) = thiamine phosphate + CO2 + diphosphate [RHEA:47848]
Step 1 of 1: thiamine phosphate synthase (EC 2.5.1.3). Genes: thiE (F6V25_01540, A0A7J4ZV52)
  2-(2-carboxy-4-methylthiazol-5-yl)ethyl phosphate + 4-amino-2-methyl-5-(diphosphooxymethyl)pyrimidine + 2 H(+) = thiamine phosphate + CO2 + diphosphate [RHEA:47848]
  2-[(2R,5Z)-2-carboxy-4-methylthiazol-5(2H)-ylidene]ethyl phosphate + 4-amino-2-methyl-5-(diphosphooxymethyl)pyrimidine + 2 H(+) = thiamine phosphate + CO2 + diphosphate [RHEA:47844]
  4-methyl-5-(2-phosphooxyethyl)-thiazole + 4-amino-2-methyl-5-(diphosphooxymethyl)pyrimidine + H(+) = thiamine phosphate + diphosphate [RHEA:22328]

Sub-pathway: thiamine diphosphate from thiamine phosphate
Step 1 of 1: thiamine-phosphate kinase (EC 2.7.4.16). Genes: thiL (F6V25_06490, A0A7J4ZS73)
  thiamine phosphate + ATP = thiamine diphosphate + ADP [RHEA:15913]

Not placed at a step:
Member: phosphomethylpyrimidine synthase (EC 4.1.99.17). Genes: thiC (F6V25_13535, A0A7J4ZP55)
  5-amino-1-(5-phospho-beta-D-ribosyl)imidazole + S-adenosyl-L-methionine = 4-amino-2-methyl-5-(phosphooxymethyl)pyrimidine + CO + 5'-deoxyadenosine + formate + L-methionine + 3 H(+) [RHEA:24840]
Member: thiazole synthase (EC 2.8.1.10). Genes: thiG (F6V25_01535, A0A7J4ZVH3)
  [ThiS sulfur-carrier protein]-C-terminal-Gly-aminoethanethioate + 2-iminoacetate + 1-deoxy-D-xylulose 5-phosphate = [ThiS sulfur-carrier protein]-C-terminal Gly-Gly + 2-[(2R,5Z)-2-carboxy-4-methylthiazol-5(2H)-ylidene]ethyl phosphate + 2 H2O + H(+) [RHEA:26297]
